Organism: Stappia albiluteola. Proteins placed by automatic annotation (unreviewed entries).

Member: UDP-glucose 4-epimerase (EC 5.1.3.2). Genes: galE (H2509_04190, A0A839ABJ5)
  UDP-alpha-D-glucose = UDP-alpha-D-galactose [RHEA:22168]

Pathway: galactose metabolism (carbohydrate metabolism) in Stappia albiluteola.
